Organism: Mycetohabitans endofungorum. Proteins placed by automatic annotation (unreviewed entries).

Member: D-alanine--D-alanine ligase (EC 6.3.2.4). Genes: ddl (B0O95_10816, A0A2P5K9G1)
  2 D-alanine + ATP = D-alanyl-D-alanine + ADP + phosphate + H(+) [RHEA:11224]
Member: UDP-N-acetylmuramate dehydrogenase (EC 1.3.1.98). Genes: murB (B0O95_1018, A0A2P5KDZ8)
  UDP-N-acetyl-alpha-D-muramate + NADP(+) = UDP-N-acetyl-3-O-(1-carboxyvinyl)-alpha-D-glucosamine + NADPH + H(+) [RHEA:12248]
Member: glutamate racemase (EC 5.1.1.3). Genes: murI (B0O95_105100, A0A2P5KB50)
  L-glutamate = D-glutamate [RHEA:12813]
Member: UDP-N-acetylmuramoyl-L-alanine--D-glutamate ligase (EC 6.3.2.9). Genes: murD (B0O95_10812, A0A2P5K9G2)
  UDP-N-acetyl-alpha-D-muramoyl-L-alanine + D-glutamate + ATP = UDP-N-acetyl-alpha-D-muramoyl-L-alanyl-D-glutamate + ADP + phosphate + H(+) [RHEA:16429]
Member: UDP-N-acetylglucosamine 1-carboxyvinyltransferase (EC 2.5.1.7). Genes: murA (B0O95_10981, A0A2P5K9F0)
  phosphoenolpyruvate + UDP-N-acetyl-alpha-D-glucosamine = UDP-N-acetyl-3-O-(1-carboxyvinyl)-alpha-D-glucosamine + phosphate [RHEA:18681]
Member: UDP-N-acetylmuramate--L-alanine ligase (EC 6.3.2.8). Genes: murC (B0O95_10815, A0A2P5K9R0)
  UDP-N-acetyl-alpha-D-muramate + L-alanine + ATP = UDP-N-acetyl-alpha-D-muramoyl-L-alanine + ADP + phosphate + H(+) [RHEA:23372]
Member: UDP-N-acetylmuramoyl-L-alanyl-D-glutamate--2,6-diaminopimelate ligase (EC 6.3.2.13). Genes: murE (B0O95_1089, A0A2P5K9E8)
  UDP-N-acetyl-alpha-D-muramoyl-L-alanyl-D-glutamate + meso-2,6-diaminopimelate + ATP = UDP-N-acetyl-alpha-D-muramoyl-L-alanyl-gamma-D-glutamyl-meso-2,6-diaminopimelate + ADP + phosphate + H(+) [RHEA:23676]
Member: peptidoglycan glycosyltransferase (EC 2.4.99.28). Genes: B0O95_109111 (A0A2P5K9A3), ftsW (B0O95_10813, A0A2P5K9I7), B0O95_10531 (A0A2P5KAX9), B0O95_104222 (A0A2P5KC40), mrdB (B0O95_10278, A0A2P5KD96)
  [GlcNAc-(1->4)-Mur2Ac(oyl-L-Ala-gamma-D-Glu-L-Lys-D-Ala-D-Ala)](n)-di-trans,octa-cis-undecaprenyl diphosphate + beta-D-GlcNAc-(1->4)-Mur2Ac(oyl-L-Ala-gamma-D-Glu-L-Lys-D-Ala-D-Ala)-di-trans,octa-cis-undecaprenyl diphosphate = [GlcNAc-(1->4)-Mur2Ac(oyl-L-Ala-gamma-D-Glu-L-Lys-D-Ala-D-Ala)](n+1)-di-trans,octa-cis-undecaprenyl diphosphate + di-trans,octa-cis-undecaprenyl diphosphate + H(+) [RHEA:23708]
Member: UDP-N-acetylmuramoyl-tripeptide--D-alanyl-D-alanine ligase (EC 6.3.2.10). Genes: murF (B0O95_10810, A0A2P5K9G5)
  D-alanyl-D-alanine + UDP-N-acetyl-alpha-D-muramoyl-L-alanyl-gamma-D-glutamyl-meso-2,6-diaminopimelate + ATP = UDP-N-acetyl-alpha-D-muramoyl-L-alanyl-gamma-D-glutamyl-meso-2,6-diaminopimeloyl-D-alanyl-D-alanine + ADP + phosphate + H(+) [RHEA:28374]
Member: phospho-N-acetylmuramoyl-pentapeptide-transferase (EC 2.7.8.13). Genes: mraY (B0O95_10811, A0A2P5K9G4)
  UDP-N-acetyl-alpha-D-muramoyl-L-alanyl-gamma-D-glutamyl-meso-2,6-diaminopimeloyl-D-alanyl-D-alanine + di-trans,octa-cis-undecaprenyl phosphate = di-trans,octa-cis-undecaprenyl diphospho-N-acetyl-alpha-D-muramoyl-L-alanyl-D-glutamyl-meso-2,6-diaminopimeloyl-D-alanyl-D-alanine + UMP [RHEA:28386]
Member: undecaprenyldiphospho-muramoylpentapeptide beta-N-acetylglucosaminyltransferase (EC 2.4.1.227). Genes: murG (B0O95_10814, A0A2P5K9H9)
  di-trans,octa-cis-undecaprenyl diphospho-N-acetyl-alpha-D-muramoyl-L-alanyl-D-glutamyl-meso-2,6-diaminopimeloyl-D-alanyl-D-alanine + UDP-N-acetyl-alpha-D-glucosamine = di-trans,octa-cis-undecaprenyl diphospho-[N-acetyl-alpha-D-glucosaminyl-(1->4)]-N-acetyl-alpha-D-muramoyl-L-alanyl-D-glutamyl-meso-2,6-diaminopimeloyl-D-alanyl-D-alanine + UDP + H(+) [RHEA:31227]
Other members. Genes: ftsI (B0O95_1088, A0A2P5K9E7), mrdA (B0O95_10279, A0A2P5KD97), ftsI (B0O95_102188, A0A2P5KDJ8), B0O95_102238 (A0A2P5KDP6), murJ (B0O95_10112, A0A2P5KDY9)

Pathway: peptidoglycan biosynthesis (cell wall biogenesis) in Mycetohabitans endofungorum.
